Proline degradation in Deferribacter desulfuricans SSM1

Genome GCF_000010985.1 (Deferribacterota); 2 of 2 orthologous groups present.

- AdhE, Succinate-semialdehyde dehydrogenase (COG1012; EC 1.2.1.16): DEFDS_RS05360 (WP_013007784.1, 547 aa), DEFDS_RS09690 (WP_013008616.1, 474 aa)
- PutA, Proline dehydrogenase (COG0506; EC 1.5.5.2): DEFDS_RS05365 (WP_013007785.1, 302 aa)
